Organism: Erigeron canadensis
Source: MapMan bin assignment (PLAZA 5.0)

Genes assigned to this bin (6):
ECA233G0779, ECA233G2010, ECA234G0890, ECA234G4091, ECA246G3481, ECA248G0750

MapMan bin: Protein translocation > nucleus > nucleocytoplasmic transport > cargo receptor activities > import karyopherin (IMPA)
Identifier: 23.5.1.2.1
Parent bin: Protein translocation > nucleus > nucleocytoplasmic transport > cargo receptor activities
